One subsystem of EMBL GEMs Nocardioides psychrotolerans CGMCC 1 11156, a genome-scale metabolic model of Nocardioides psychrotolerans CGMCC 1 11156: 4 reactions and 7 genes.
The model file names no subsystems; reactions are grouped by the subsystem or pathway that their identifiers have in BiGG, VMH, KEGG or MetaCyc, so a group may be only a fragment of its pathway.

1. 2-oxoglutarate synthase (rev), EC 1.2.7.3
   2-Oxoglutarate + CoA + H+ + Oxidized ferredoxin => CO2 + Succinyl-CoA + Reduced ferredoxin  (cytosol)

2. Pyruvate carboxylase, EC 6.4.1.1
   ATP + Bicarbonate + Pyruvate => ADP + H+ + Oxaloacetate + Phosphate  (cytosol)
   Genes: WP_091110134.1 or WP_091111904.1 or WP_091117308.1 or (WP_091117308.1 and WP_091117331.1)

3. Pyruvate dehydrogenase (dihydrolipoamide dehydrogenase) reversible, EC 1.8.1.4
   NAD+ + Dihydrolipoamide => H+ + NADH + Lipoamide  (cytosol)
   Genes: WP_091110124.1 or (WP_091110125.1 and WP_091114840.1)

4. Oxoglutarate dehydrogenase (lipoamide), EC 1.2.4.2
   2-Oxoglutarate + H+ + Lipoamide <=> CO2 + S Succinyldihydrolipoamide  (cytosol)

Genes: WP_091110134.1, WP_091111904.1, WP_091117308.1, WP_091117331.1, WP_091110124.1, WP_091110125.1, WP_091114840.1

Subsystem: TCA cycle